A KEGG organism pathway
Organism: Kosakonia pseudosacchari (Prokaryotes > Bacteria > Enterobacteria > Kosakonia)
Genes are placed on KEGG's reference pathway by orthology. The organism may not use every step.

Reactions:
Serotonin => N-Acetylserotonin. Acetyl-CoA + Serotonin <=> CoA + N-Acetylserotonin (R02911, EC 2.3.1.87). Catalysed by aralkylamine N-acetyltransferase: IP581_16390.
3-Hydroxyanthranilate => Cinnavalininate. 2 3-Hydroxyanthranilate + 4 Oxygen <=> Cinnavalininate + 2 Superoxide + 2 Hydrogen peroxide + 2 H+ (R02670, EC 1.11.1.21, 1.11.1.6). Catalysed by catalase: katE (IP581_09835), IP581_11695; catalase-peroxidase: katG (IP581_12850).
Indolepyruvate => Indole-3-acetaldehyde. Indolepyruvate <=> Indole-3-acetaldehyde + CO2 (R01974, EC 4.1.1.74). Catalysed by indolepyruvate decarboxylase: IP581_15955.
Indole-3-acetaldehyde => Indole-3-acetate. Indole-3-acetaldehyde + NAD+ + H2O <=> Indole-3-acetate + NADH + H+ (R02678, EC 1.2.1.3). Catalysed by aldehyde dehydrogenase (NAD+): IP581_10820.
2-Oxoadipate => Glutaryl-CoA. 2-Oxoadipate + CoA + NAD+ <=> Glutaryl-CoA + CO2 + NADH + H+ (R01933, EC 1.2.1.-). Catalysed by dihydrolipoyl dehydrogenase: lpdA (IP581_03870); 2-oxoglutarate dehydrogenase E2 component (dihydrolipoamide succinyltransferase): odhB (IP581_06725).
Crotonoyl-CoA => (S)-3-Hydroxybutanoyl-CoA. (S)-3-Hydroxybutanoyl-CoA <=> Crotonoyl-CoA + H2O (R03026, EC 4.2.1.17). Catalysed by 3-hydroxyacyl-CoA dehydrogenase / enoyl-CoA hydratase / 3-hydroxybutyryl-CoA epimerase: fadJ (IP581_15865); 3-hydroxyacyl-CoA dehydrogenase / enoyl-CoA hydratase / 3-hydroxybutyryl-CoA epimerase / enoyl-CoA isomerase: fadB (IP581_01010).
(S)-3-Hydroxybutanoyl-CoA => Acetoacetyl-CoA. (S)-3-Hydroxybutanoyl-CoA + NAD+ <=> Acetoacetyl-CoA + NADH + H+ (R01975, EC 1.1.1.35). Catalysed by 3-hydroxyacyl-CoA dehydrogenase / enoyl-CoA hydratase / 3-hydroxybutyryl-CoA epimerase: fadJ; 3-hydroxyacyl-CoA dehydrogenase / enoyl-CoA hydratase / 3-hydroxybutyryl-CoA epimerase / enoyl-CoA isomerase: fadB.
Acetoacetyl-CoA => Acetyl-CoA. 2 Acetyl-CoA <=> CoA + Acetoacetyl-CoA (R00238, EC 2.3.1.9). Catalysed by acetyl-CoA C-acetyltransferase: IP581_07665, IP581_10450, IP581_18765.
5-Hydroxyindoleacetaldehyde => 5-Hydroxyindoleacetate. 5-Hydroxyindoleacetaldehyde + NAD+ + H2O <=> 5-Hydroxyindoleacetate + H+ + NADH (R04903, EC 1.2.1.3). Catalysed by aldehyde dehydrogenase (NAD+): IP581_10820.

This pathway is Tryptophan metabolism - Kosakonia pseudosacchari.
KEGG pathway kpse00380
Class: Metabolism > Amino acid metabolism
